Pathway: Alanine, aspartate and glutamate metabolism - Paenibacillus crassostreae
KEGG pathway pcx00250
Organism: Paenibacillus crassostreae (Prokaryotes > Bacteria > Bacilli > Paenibacillus)
Genes are placed on KEGG's reference pathway by orthology. The organism may not use every step.
Only part of this genome's gene assignments is listed here.
Class: Metabolism > Amino acid metabolism

Reactions
L-Glutamate <=> Ammonia + 2-Oxoglutarate. L-Glutamate + NADP+ + H2O <=> 2-Oxoglutarate + Ammonia + NADPH + H+ (R00248, EC 1.4.1.13, 1.4.1.4). Catalysed by glutamate dehydrogenase (NADP+): LPB68_13505; glutamate synthase (NADPH) large chain: LPB68_08835; glutamate synthase (NADPH) small chain: LPB68_01960.
L-Glutamine + 2-Oxoglutarate => L-Glutamate. 2 L-Glutamate + NADP+ <=> L-Glutamine + 2-Oxoglutarate + NADPH + H+ (R00114, EC 1.4.1.13). Catalysed by glutamate synthase (NADPH) large chain: LPB68_08835; glutamate synthase (NADPH) small chain: LPB68_01960.
L-Glutamate => L-Glutamine. ATP + L-Glutamate + Ammonia <=> ADP + Orthophosphate + L-Glutamine (R00253, EC 6.3.1.2). Catalysed by glutamine synthetase: LPB68_02170, LPB68_07370.
L-Glutamine => Ammonia + L-Glutamate. L-Glutamine + H2O <=> L-Glutamate + Ammonia (R00256, EC 3.5.1.2, 6.3.5.5). Catalysed by carbamoyl-phosphate synthase large subunit: LPB68_05085; carbamoyl-phosphate synthase small subunit: LPB68_05090; phosphoribosylformylglycinamidine synthase subunit PurQ / glutaminase: LPB68_16180.
L-Glutamine => Carbamoyl phosphate. 2 ATP + L-Glutamine + HCO3- + H2O <=> 2 ADP + Orthophosphate + L-Glutamate + Carbamoyl phosphate (R00575, EC 6.3.5.5). Catalysed by carbamoyl-phosphate synthase large subunit: LPB68_05085; carbamoyl-phosphate synthase small subunit: LPB68_05090.
2-Oxoglutaramate => 2-Oxoglutarate. 2-Oxoglutaramate + H2O <=> 2-Oxoglutarate + Ammonia (R00269, EC 3.5.1.3). Catalysed by omega-amidase: LPB68_03090.
L-Glutamine => D-Glucosamine 6-phosphate. L-Glutamine + D-Fructose 6-phosphate <=> L-Glutamate + D-Glucosamine 6-phosphate (R00768, EC 2.6.1.16). Catalysed by glutamine---fructose-6-phosphate transaminase (isomerizing): LPB68_15130.
L-Glutamine => 5-Phosphoribosylamine. 5-Phosphoribosylamine + Diphosphate + L-Glutamate <=> L-Glutamine + 5-Phospho-alpha-D-ribose 1-diphosphate + H2O (R01072, EC 2.4.2.14). Catalysed by amidophosphoribosyltransferase: LPB68_16190.
Pyruvate => L-Alanine. L-Alanine + NAD+ + H2O <=> Pyruvate + Ammonia + NADH + H+ (R00396, EC 1.4.1.1). Catalysed by alanine dehydrogenase: LPB68_13360.
2-Oxosuccinamate => Oxaloacetate. 2-Oxosuccinamate + H2O <=> Oxaloacetate + Ammonia (R00348, EC 3.5.1.3). Catalysed by omega-amidase: LPB68_03090.
L-Aspartate => Oxaloacetate. L-Aspartate + H2O + Oxygen <=> Oxaloacetate + Ammonia + Hydrogen peroxide (R00357, EC 1.4.3.16). Catalysed by L-aspartate oxidase: LPB68_11660.
L-Aspartate => Fumarate. L-Aspartate <=> Fumarate + Ammonia (R00490, EC 4.3.1.1). Catalysed by aspartate ammonia-lyase: LPB68_20935.
L-Aspartate <=> L-Asparagine. ATP + L-Aspartate + L-Glutamine + H2O <=> AMP + Diphosphate + L-Asparagine + L-Glutamate (R00578, EC 6.3.5.4). Catalysed by asparagine synthase (glutamine-hydrolysing): LPB68_06730, LPB68_10970.
L-Aspartate => N6-(1,2-Dicarboxyethyl)-AMP. GTP + IMP + L-Aspartate <=> GDP + Orthophosphate + N6-(1,2-Dicarboxyethyl)-AMP (R01135, EC 6.3.4.4). Catalysed by adenylosuccinate synthase: LPB68_12125.
N6-(1,2-Dicarboxyethyl)-AMP => Fumarate. N6-(1,2-Dicarboxyethyl)-AMP <=> Fumarate + AMP (R01083, EC 4.3.2.2). Catalysed by adenylosuccinate lyase: LPB68_16165.
L-Aspartate => N-Carbamoyl-L-aspartate. Carbamoyl phosphate + L-Aspartate <=> Orthophosphate + N-Carbamoyl-L-aspartate (R01397, EC 2.1.3.2). Catalysed by aspartate carbamoyltransferase catalytic subunit: LPB68_05100.
L-Aspartate => N-(L-Arginino)succinate. ATP + L-Citrulline + L-Aspartate <=> AMP + Diphosphate + N-(L-Arginino)succinate (R01954, EC 6.3.4.5). Catalysed by argininosuccinate synthase: LPB68_14310.
N-(L-Arginino)succinate => Fumarate. N-(L-Arginino)succinate <=> Fumarate + L-Arginine (R01086, EC 4.3.2.1). Catalysed by argininosuccinate lyase: LPB68_14315.
